Polypeptide chain elongation in Thermosinus carboxydivorans Nor1

Class: Protein biosynthesis. Proteins placed by automatic annotation (unreviewed entries).

Other members. Genes: efp (TcarDRAFT_1616, A1HQ80)
